Cyanoamino acid metabolism - Streptomyces pluripotens
KEGG pathway splu00460
Organism: Streptomyces pluripotens (Prokaryotes > Bacteria > Actinomycetota > Streptomyces)
The steps and any description are KEGG's general ones. This genome's genes are matched to them by orthology.
Class: Metabolism > Metabolism of other amino acids

Reactions:
  3-Cyano-L-alanine => gamma-Glutamyl-beta-cyanoalanine. 3-Cyano-L-alanine + L-Glutamate <=> gamma-Glutamyl-beta-cyanoalanine + H2O (R03970, EC 2.3.2.2). Catalysed by gamma-glutamyltranspeptidase / glutathione hydrolase: LK06_027685.
  3-Aminopropiononitrile => gamma-Glutamyl-beta-aminopropiononitrile. 3-Aminopropiononitrile + L-Glutamate <=> gamma-Glutamyl-beta-aminopropiononitrile + H2O (R03971, EC 2.3.2.2). Catalysed by gamma-glutamyltranspeptidase / glutathione hydrolase: LK06_027685.
  Dhurrin => (S)-4-Hydroxymandelonitrile. Dhurrin + H2O <=> (S)-4-Hydroxymandelonitrile + beta-D-Glucose (R10035, EC 3.2.1.21). Catalysed by beta-glucosidase: LK06_009370, LK06_010800.
  Glycine <=> L-Serine. 5,10-Methylenetetrahydrofolate + Glycine + H2O <=> Tetrahydrofolate + L-Serine (R00945, EC 2.1.2.1). Catalysed by glycine hydroxymethyltransferase: LK06_023180, LK06_023660, LK06_020415.
  Prunasin => Mandelonitrile. Prunasin + H2O <=> Mandelonitrile + D-Glucose (R02558, EC 3.2.1.21). Catalysed by beta-glucosidase: LK06_009370, LK06_010800.
  Amygdalin => Prunasin. Prunasin + D-Glucose <=> Amygdalin + H2O (R02985, EC 3.2.1.21). Catalysed by beta-glucosidase: LK06_009370, LK06_010800.
  Lotaustralin => (2R)-2-Hydroxy-2-methylbutanenitrile. Lotaustralin + H2O <=> (2R)-2-Hydroxy-2-methylbutanenitrile + beta-D-Glucose (R10039, EC 3.2.1.21). Catalysed by beta-glucosidase: LK06_009370, LK06_010800.
  Linamarin => Acetone cyanohydrin. Linamarin + H2O <=> Acetone cyanohydrin + beta-D-Glucose (R10040, EC 3.2.1.21). Catalysed by beta-glucosidase: LK06_009370, LK06_010800.
